L-valine biosynthesis in Aquipluma nitroreducens

Class: Amino-acid biosynthesis. Proteins placed by automatic annotation (unreviewed entries).

Sub-pathway: L-valine from pyruvate
Step 1 of 4: acetolactate synthase (EC 2.2.1.6). Genes: AQPE_1092 (A0A5K7S630), AQPE_1091 (A0A5K7S6G6)
  2 pyruvate + H(+) = (2S)-2-acetolactate + CO2 [RHEA:25249]
Step 2 of 4: ketol-acid reductoisomerase (NADP(+)) (EC 1.1.1.86); ketol-acid reductoisomerase [NAD(P)(+)] (EC 1.1.1.383). Genes: ilvC (AQPE_1087, A0A5K7S624)
  (2R)-2,3-dihydroxy-3-methylbutanoate + NADP(+) = (2S)-2-acetolactate + NADPH + H(+) [RHEA:22068]
  (2R,3R)-2,3-dihydroxy-3-methylpentanoate + NADP(+) = (S)-2-ethyl-2-hydroxy-3-oxobutanoate + NADPH + H(+) [RHEA:13493]
Step 3 of 4: dihydroxy-acid dehydratase (EC 4.2.1.9). Genes: ilvD (AQPE_0634, A0A5K7S4T9), ilvD (AQPE_1093, A0A5K7S5Y7)
  (2R,3R)-2,3-dihydroxy-3-methylpentanoate = (S)-3-methyl-2-oxopentanoate + H2O [RHEA:27694]
  (2R)-2,3-dihydroxy-3-methylbutanoate = 3-methyl-2-oxobutanoate + H2O [RHEA:24809]
Step 4 of 4: branched-chain-amino-acid transaminase (EC 2.6.1.42). Genes: AQPE_2610 (A0A5K7SA38)
  L-isoleucine + 2-oxoglutarate = (S)-3-methyl-2-oxopentanoate + L-glutamate [RHEA:24801]
  L-valine + 2-oxoglutarate = 3-methyl-2-oxobutanoate + L-glutamate [RHEA:24813]
  L-leucine + 2-oxoglutarate = 4-methyl-2-oxopentanoate + L-glutamate [RHEA:18321]
